Organism: Pseudolysobacter antarcticus. Proteins placed by automatic annotation (unreviewed entries).

Sub-pathway: isocitrate from oxaloacetate
Step 1 of 2: citrate synthase (unknown stereospecificity) (EC 2.3.3.16); citrate (Si)-synthase (EC 2.3.3.1). Genes: ELE36_17420 (A0A411HNE2)
  oxaloacetate + acetyl-CoA + H2O = citrate + CoA + H(+) [RHEA:16845]
Step 1 of 2: citrate synthase (unknown stereospecificity) (EC 2.3.3.16); citrate (Si)-synthase (EC 2.3.3.1); 2-methylcitrate synthase (EC 2.3.3.5). Genes: ELE36_14755 (A0A411HLY6)
  oxaloacetate + acetyl-CoA + H2O = citrate + CoA + H(+) [RHEA:16845]
  propanoyl-CoA + oxaloacetate + H2O = (2S,3S)-2-methylcitrate + CoA + H(+) [RHEA:23780]
Step 2 of 2: aconitate hydratase (EC 4.2.1.3). Genes: acnA (ELE36_09170, A0A411HJ11)
  citrate = D-threo-isocitrate [RHEA:10336]

Sub-pathway: succinate from succinyl-CoA (ligase route)
Step 1 of 1: succinate--CoA ligase (ADP-forming) (EC 6.2.1.5); succinate--CoA ligase (GDP-forming) (EC 6.2.1.4). Genes: sucD (ELE36_03910, A0A411HGG9), sucC (ELE36_03905, A0A411HGJ5)
  succinate + ATP + CoA = succinyl-CoA + ADP + phosphate [RHEA:17661]
  GTP + succinate + CoA = succinyl-CoA + GDP + phosphate [RHEA:22120]

Sub-pathway: fumarate from succinate (eukaryal route)
Step 1 of 1: succinate dehydrogenase (EC 1.3.5.1). Genes: ELE36_08385 (A0A411HIZ7)
  a quinone + succinate = fumarate + a quinol [RHEA:40523]

Sub-pathway: (S)-malate from fumarate
Step 1 of 1: fumarate hydratase (EC 4.2.1.2). Genes: fumC (ELE36_08930, A0A411HQ49)
  (S)-malate = fumarate + H2O [RHEA:12460]

Not placed at a step:
Other members. Genes: sdhD (ELE36_08380, A0A411HIR0)

Pathway: tricarboxylic acid cycle (carbohydrate metabolism) in Pseudolysobacter antarcticus.
